CTP biosynthesis via de novo pathway in Ancylomarina subtilis

Class: Pyrimidine metabolism. Proteins placed by automatic annotation (unreviewed entries).

Sub-pathway: UDP from UMP (UMPK route)
Step 1 of 1: UMP kinase (EC 2.7.4.22). Genes: pyrH (EV201_2116, A0A4Q7VMA3)
  UMP + ATP = UDP + ADP [RHEA:24400]

Sub-pathway: CTP from UDP
Step 2 of 2: CTP synthase (glutamine hydrolyzing) (EC 6.3.4.2). Genes: pyrG (EV201_1311, A0A4Q7VKB2)
  UTP + L-glutamine + ATP + H2O = CTP + L-glutamate + ADP + phosphate + 2 H(+) [RHEA:26426]
  L-glutamine + H2O = L-glutamate + NH4(+) [RHEA:15889]
  UTP + NH4(+) + ATP = CTP + ADP + phosphate + 2 H(+) [RHEA:16597]
